L-histidine degradation into L-glutamate in Todus mexicanus

Class: Amino-acid degradation. Proteins placed by automatic annotation (unreviewed entries).

Sub-pathway: N-formimidoyl-L-glutamate from L-histidine
Step 3 of 3: imidazolonepropionase (EC 3.5.2.7). Genes: Amdhd1 (TODMEX_R00905, A0A851DE47)
  4-imidazolone-5-propanoate + H2O = N-formimidoyl-L-glutamate [RHEA:23660]

Not placed at a step:
Other members. Genes: Ftcd (TODMEX_R02501, A0A851D9Y9)
